Organism: Asparagus officinalis
Source: MapMan bin assignment (PLAZA 5.0)

Genes assigned to this bin (6):
evm.TU.AsparagusV1_01.2292.V1.1, evm.TU.AsparagusV1_03.628.V1.1, evm.TU.AsparagusV1_03.629.V1.1, evm.TU.AsparagusV1_06.47.V1.1, evm.TU.AsparagusV1_10.1940.V1.1, evm.TU.AsparagusV1_Unassigned.80.V1.1

MapMan bin: Multi-process regulation > RAM (Regulation of Ace2 and Morphogenesis) signalling > protein kinase component (NDR)
Identifier: 27.12.1
Parent bin: Multi-process regulation > RAM (Regulation of Ace2 and Morphogenesis) signalling
